Organism: Eragrostis tef

Inferred computationally, by protein orthology, from the curated rice pathway; names of forms and residue numbers follow that pathway's proteins.

Steps (the source gives no order; links and order are inferred where one step's product is used by another):

Step 1: Expression of PhyB under long day photoperiod
Outputs: Homologues of PfrB
Takes place in: nucleoplasm
Activated by: Long day Photoperiod
Where:
  Homologues of PfrB = any of Et_4A_032433, Et_4B_039294
Next: step 2, step 5

Step 2: Expression of Hd1 under long day photoperiod
Outputs: Et_2A_017902
Takes place in: nucleoplasm
Activated by: Homologues of Phosphorylated PRR37
Inhibited by: Homologues of PfrB | HDR1:OSK4 | Homologues of COP1 | Hd1:Ghd7
Where:
  HDR1:OSK4 = complex of Homologues of HDR1, Homologues of OSK4
  Homologues of HDR1 = any of Et_1B_010878, Et_1A_006110
  Homologues of OSK4 = any of Et_4B_039184, Et_4A_035047
  Homologues of COP1 = any of Et_1A_006738, Et_1B_011599
  Homologues of Phosphorylated PRR37 = any of phospho-Et_5B_043389, phospho-Et_5A_040576
  phospho-Et_5B_043389: with phosphorylated residue
  phospho-Et_5A_040576: with phosphorylated residue
  Hd1:Ghd7 = complex of Et_7B_054452, Et_2A_017902
Next: step 3, step 4

Step 3: Expression of Hd3a under long day photoperiod
Outputs: Homologues of Hd3a
Takes place in: nucleoplasm
Activated by: Homologues of DTH2 | Homologues of Dof12
Inhibited by: Et_2A_017902 | Homologues of CK2 alpha
Where:
  Homologues of Hd3a = any of Et_2A_018374, Et_2B_020619
  Homologues of CK2 alpha = any of Et_4B_038036, Et_4A_033881
  Homologues of DTH2 = any of Et_1A_008151, Et_1B_012971
  Homologues of Dof12 = any of Et_4A_035666, Et_4B_036164
Next: step 9

Step 4: Formation of OsHAPL1:DTH8:Hd1 regulatory complex
Inputs: Homologues of Ghd8 + Et_2A_017902 + Homologues of OsDrAp2
Outputs: OsHAPL1:DTH8:Hd1
Takes place in: nucleoplasm
Where:
  Homologues of Ghd8 = any of Et_8B_058553, Et_8A_056290
  Homologues of OsDrAp2 = any of Et_9A_063330, Et_9B_064695
  OsHAPL1:DTH8:Hd1 = complex of Homologues of Ghd8, Et_2A_017902, Homologues of OsDrAp2
Next: step 17

Step 5: Expression of COL13
Outputs: Homologues of COL13
Takes place in: nucleoplasm
Activated by: Homologues of PfrB
Where:
  Homologues of COL13 = any of Et_5A_041026, Et_5B_043736

Step 6: Formation of Ehd1 and TRX1 complex
Inputs: Homologues of Ehd3 + Homologues of Trx1
Outputs: Ehd3:Trx1
Takes place in: nucleoplasm
Where:
  Homologues of Ehd3 = any of Et_8B_059703, Et_8A_057352
  Homologues of Trx1 = any of Et_2A_015543, Et_2B_019684
  Ehd3:Trx1 = complex of Homologues of Ehd3, Homologues of Trx1
Next: step 7

Step 7: Expression of Ghd7 under long day photoperiod
Outputs: Et_7B_054452
Takes place in: nucleoplasm
Activated by: Hd1:Ghd7
Inhibited by: Ehd3:Trx1
Next: step 8, step 10

Step 8: Expression of RFT1 under long day photoperiod
Outputs: Homologues of Hd3a
Takes place in: nucleoplasm
Activated by: Homologues of SDG724
Inhibited by: Et_7B_054452 | Homologues of SE14
Where:
  Homologues of SDG724 = any of Et_10A_001532, Et_10B_003632
  Homologues of SE14 = any of Et_4B_037737, Et_4A_033698
Next: step 9

Step 9: Expression of MADS15 under long day photoperiod
Outputs: Homologues of MADS15
Takes place in: nucleoplasm
Activated by: Homologues of Hd3a
Where:
  Homologues of MADS15 = any of Et_5A_041327, Et_5B_044002

Step 10: Phosphorylation of Ghd7
Inputs: ATP + Et_7B_054452
Outputs: ADP + phospho-Et_7B_054452
Takes place in: nucleoplasm
Catalyst: Homologues of HD16, protein serine/threonine kinase activity (EC 2.7.11.-)
Where:
  phospho-Et_7B_054452: with phosphorylated residue
  Homologues of HD16 = any of Et_4A_034032, Et_4B_038164
Next: step 17

Step 11: Expression of COL4
Outputs: Homologues of COL4
Takes place in: nucleoplasm
Where:
  Homologues of COL4 = any of Et_1A_008633, Et_1B_013445
Next: step 12

Step 12: Expression of IDS1
Outputs: Homologues of IDS1
Takes place in: nucleoplasm
Activated by: Homologues of COL4
Where:
  Homologues of IDS1 = any of Et_4B_038326, Et_4A_034179
Next: step 17

Step 13: Expression of MADS50 under long day photoperoid
Outputs: Et_4B_039240
Takes place in: nucleoplasm
Activated by: Homologues of LFY
Where:
  Homologues of LFY = any of Et_7B_054810, Et_7A_052166
Next: step 15

Step 14: Formation of EMF2B and VIL2 complex
Inputs: Et_2B_020623 + Homologues of VIL2
Outputs: EMF2B:VIL2
Takes place in: nucleoplasm
Where:
  Homologues of VIL2 = any of Et_10A_001743, Et_10B_003813
  EMF2B:VIL2 = complex of Et_2B_020623, Homologues of VIL2
Next: step 15

Step 15: Expression of LFL1 under long day photoperiod
Outputs: Homologues of LFL1
Takes place in: nucleoplasm
Inhibited by: Et_4B_039240 | EMF2B:VIL2
Where:
  Homologues of LFL1 = any of Et_3A_024805, Et_3B_029189
Next: step 17

Step 16: Formation of WDR5 and TRX1 complex
Inputs: Homologues of Trx1 + Homologues of WDR5
Outputs: WDR5:Trx1
Takes place in: nucleoplasm
Where:
  Homologues of WDR5 = any of Et_4A_033670, Et_4B_037820
  WDR5:Trx1 = complex of Homologues of Trx1, Homologues of WDR5
Next: step 17

Step 17: Expression of Ehd1 under long day photoperiod
Outputs: Homologues of Ehd1
Takes place in: nucleoplasm
Activated by: Homologues of Ehd3 | WDR5:Trx1
Inhibited by: Homologues of LFL1 | Homologues of Ghd8 | phospho-Et_7B_054452 | OsHAPL1:DTH8:Hd1 | Homologues of SDG711 | Homologues of Phosphorylated PRR37 | Homologues of IDS1
Where:
  Homologues of Ehd1 = any of Et_1B_010867, Et_1A_006004
  Homologues of SDG711 = any of Et_2B_020941, Et_2A_016876

Step 18: Expression of MADS14 under long day photoperiod
Outputs: Homologues of MADS14
Takes place in: nucleoplasm
Where:
  Homologues of MADS14 = any of Et_4A_033838, Et_4B_037994

Step 19: Expression of GI
Outputs: Homologues of OsGI
Takes place in: nucleoplasm
Where:
  Homologues of OsGI = any of Et_3A_027352, Et_3B_030834
Follows, from another pathway: Circadian rhythm

Genes (60): Et_10A_001532, Et_10A_001743, Et_10B_003632, Et_10B_003813, Et_1A_006004, Et_1A_006110, Et_1A_006738, Et_1A_008151, Et_1A_008633, Et_1B_010867, Et_1B_010878, Et_1B_011599, Et_1B_012971, Et_1B_013445, Et_2A_015543, Et_2A_016876, Et_2A_017902, Et_2A_018374, Et_2B_019684, Et_2B_020619, Et_2B_020623, Et_2B_020941, Et_3A_024805, Et_3A_027352, Et_3B_029189, Et_3B_030834, Et_4A_032433, Et_4A_033670, Et_4A_033698, Et_4A_033838, Et_4A_033881, Et_4A_034032, Et_4A_034179, Et_4A_035047, Et_4A_035666, Et_4B_036164, Et_4B_037737, Et_4B_037820, Et_4B_037994, Et_4B_038036, Et_4B_038164, Et_4B_038326, Et_4B_039184, Et_4B_039240, Et_4B_039294, Et_5A_040576, Et_5A_041026, Et_5A_041327, Et_5B_043389, Et_5B_043736, Et_5B_044002, Et_7A_052166, Et_7B_054452, Et_7B_054810, Et_8A_056290, Et_8A_057352, Et_8B_058553, Et_8B_059703, Et_9A_063330, Et_9B_064695

Name of the pathway: Long day regulated expression of florigens
Plant Reactome R-ETE-8934036; GO: inflorescence development (GO:0010229)

Part of: Inflorescence development